Organism: Magnolia biondii
Source: MapMan bin assignment (PLAZA 5.0)

Genes assigned to this bin (1):
- MBI05_g07853_MAGBIO

MapMan bin: RNA processing > pre-mRNA splicing > U1/U2/U4/U5-associated Sm accessory ribonucleoprotein complex > component Sm-D3
Identifier: 16.2.2.4
Parent bin: RNA processing > pre-mRNA splicing > U1/U2/U4/U5-associated Sm accessory ribonucleoprotein complex
